Organism: Tepidiforma bonchosmolovskayae 3753O, genome GCF_008838325.1 (Chloroflexota); 13 of 46 orthologous groups of one pathway present.

- Cas3, CRISPR-Cas type I system-associated endonuclease/helicase Cas3 (COG1203): Tbon_RS05220 (WP_158066639.1, 1001 aa)
- Csm5, CRISPR-Cas system type III CSM-effector complex subunit Csm5, RAMP superfamily Cas7 group (COG1332): Tbon_RS10390 (WP_192497916.1, 364 aa)
- Csm3, CRISPR-Cas system type III CSM-effector complex subunit Csm3, RAMP superfamily Cas7 group (COG1337): Tbon_RS10395 (WP_192497918.1, 262 aa)
- Cas2, CRISPR/Cas system-associated endoribonuclease Cas2 (COG1343): Tbon_RS05205 (WP_158066637.1, 97 aa), Tbon_RS10420 (WP_158067644.1, 94 aa)
- Cas10, CRISPR/Cas system-associated protein Cas10, large subunit of type III CRISPR-Cas systems, contains HD superfamily nuclease domain (COG1353): Tbon_RS10405 (WP_192497919.1, 797 aa)
- Csm2, CRISPR-Cas system type III CSM-effector complex small subunit Csm2 (COG1421): Tbon_RS10400 (WP_158067640.1, 159 aa)
- Cas4, CRISPR/Cas system-associated exonuclease Cas4, RecB family (COG1468): Tbon_RS05210 (WP_225734714.1, 567 aa)
- Cas1, CRISPR-Cas system-associated integrase Cas1 (COG1518): Tbon_RS05210 (WP_225734714.1, 567 aa)
- Csm4, CRISPR-Cas system type III CSM-effector complex subunit Csm4, RAMP superfamily Cas5 group (COG1567): Tbon_RS13925 (WP_192497917.1, 341 aa)
- Cas6a, CRISPR/Cas system endoribonuclease Cas6, RAMP superfamily (COG5551): Tbon_RS10385 (WP_192497915.1, 263 aa)
- Cas8g1, CRISPR-Cas system type I-G effector complex large subunit Cas8g1 (COG5944): Tbon_RS14370 (WP_158066638.1, 337 aa)
- Csb1gr7, CRISPR-Cas system type I-G effector complex subunit Csb1, RAMP superfamily Cas7 group (COG5945): Tbon_RS05230 (WP_158066641.1, 393 aa)
- Csb5gr5, CRISPR-Cas system type I-G effector complex subunit Csb5, RAMP superfamily Cas5 group (COG5946): Tbon_RS05225 (WP_158066640.1, 495 aa)
Not found in this genome: Cmr4 (COG1336), Cmr1 (COG1367), Csx1 (COG1517), Cas6 (COG1583), Cmr6 (COG1604), Cas5 (COG1688), Cmr3 (COG1769), Cas7 (COG1857), Cas3 (COG2254), Cmr5 (COG3337), Csa3 (COG3415), Cas9 (COG3513), Cas7 (COG3649), Csm6 (COG4006), Cas4 (COG4343), Cas10d (COG5930), Cas12a (COG5931), Cas3f (COG5932), Cas5f (COG5933), Cas6e (COG5934), Cas6f (COG5935), Cas7f (COG5936), Cas8a4 (COG5937), Cas8b1 (COG5938), Cas8b2 (COG5939), Cas8b3 (COG5940), Cas8c (COG5941), Cas8e (COG5942), Cas8f (COG5943), Csc1gr5 (COG5947), Csc2gr7 (COG5948), Cse2gr11 (COG5949), Csx10gr5 (COG5950)

Pathway or system: CRISPR-Cas system.
